Pentose and glucuronate interconversions in Borreliella bissettiae DN127
Subsystem of KBase model GCF_000222305.1, a genome-scale metabolic model of Borreliella bissettiae DN127. It holds 4 reactions and 2 genes.
The model file names no subsystems; reactions are grouped by the subsystem or pathway that their identifiers have in BiGG, VMH, KEGG or MetaCyc, so a group may be only a fragment of its pathway.

1. ATP:D-xylulose 5-phosphotransferase (rxn01199_c0), EC 2.7.1.17
   ATP + D-Lyxulose ⇌ ADP + H+ + D-Xylulose5-phosphate  (cytosol)
   Genes: BBIDN127_RS02690

2. UTP:alpha-D-glucose-1-phosphate uridylyltransferase (rxn00213_c0), EC 2.7.7.9
   UTP + Glucose-1-phosphate ⇌ PPi + UDP-glucose  (cytosol)
   Genes: BBIDN127_RS01010

3. 2,5-dioxopentanoate:NADP+ 5-oxidoreductase (rxn00196_c0), EC 1.2.1.26, 1.2.1.3
   H2O + NADP + 2,5-Dioxopentanoate → NADPH + 2-Oxoglutarate + 2 H+  (cytosol)

4. ATP:D-ribulose 5-phosphotransferase (rxn01114_c0), EC 2.7.1.16, 2.7.1.47
   ADP + H+ + D-Ribulose5-phosphate → ATP + D-Ribulose  (cytosol)

Genes: BBIDN127_RS02690, BBIDN127_RS01010